Organism: Asparagus officinalis
Source: MapMan bin assignment (PLAZA 5.0)

Genes assigned to this bin (2):
- evm.TU.AsparagusV1_01.523.V1.1
- evm.TU.AsparagusV1_07.804.V1.1

MapMan bin: RNA biosynthesis > RNA polymerase II-dependent transcription > transcription co-activation > MEDIATOR complex > tail module > component MED3/MED27
Identifier: 15.3.4.4.3.2
Parent bin: RNA biosynthesis > RNA polymerase II-dependent transcription > transcription co-activation > MEDIATOR complex > tail module
